Pinene, camphor and geraniol degradation - Pluralibacter gergoviae
KEGG pathway pge00907
Organism: Pluralibacter gergoviae (Prokaryotes > Bacteria > Enterobacteria > Pluralibacter)
Projected from a reference pathway through KEGG orthologs, so not all of it need apply to this organism.
Class: Metabolism > Metabolism of terpenoids and polyketides

Reactions:
* Geraniol => Geranial. Geraniol + NADP+ <=> Geranial + NADPH + H+ (R03581, EC 1.1.1.183). Catalysed by alcohol/geraniol dehydrogenase (NADP+): LG71_00670.
* 7-Methyl-3-oxo-6-octenoyl-CoA => 5-Methylhex-4-enoyl-CoA. 7-Methyl-3-oxo-6-octenoyl-CoA + CoA <=> 5-Methylhex-4-enoyl-CoA + Acetyl-CoA (R08091, EC 2.3.1.16). Catalysed by acetyl-CoA acyltransferase: fadA (LG71_05235), fadI (LG71_11560).
* (2E)-5-Methylhexa-2,4-dienoyl-CoA => 3-Hydroxy-5-methylhex-4-enoyl-CoA. (2E)-5-Methylhexa-2,4-dienoyl-CoA + H2O <=> 3-Hydroxy-5-methylhex-4-enoyl-CoA (R08093, EC 4.2.1.17). Catalysed by enoyl-CoA hydratase: LG71_17835; 3-hydroxyacyl-CoA dehydrogenase / enoyl-CoA hydratase / 3-hydroxybutyryl-CoA epimerase: fadJ (LG71_11565); 3-hydroxyacyl-CoA dehydrogenase / enoyl-CoA hydratase / 3-hydroxybutyryl-CoA epimerase / enoyl-CoA isomerase: fadB (LG71_05240).
* 3-Hydroxy-5-methylhex-4-enoyl-CoA => 5-Methyl-3-oxo-4-hexenoyl-CoA. 3-Hydroxy-5-methylhex-4-enoyl-CoA + NAD+ <=> 5-Methyl-3-oxo-4-hexenoyl-CoA + NADH + H+ (R08094, EC 1.1.1.35). Catalysed by 3-hydroxyacyl-CoA dehydrogenase / enoyl-CoA hydratase / 3-hydroxybutyryl-CoA epimerase: fadJ; 3-hydroxyacyl-CoA dehydrogenase / enoyl-CoA hydratase / 3-hydroxybutyryl-CoA epimerase / enoyl-CoA isomerase: fadB.
* 5-Methyl-3-oxo-4-hexenoyl-CoA => 3-Methylcrotonyl-CoA. 5-Methyl-3-oxo-4-hexenoyl-CoA + CoA <=> 3-Methylcrotonyl-CoA + Acetyl-CoA (R08095, EC 2.3.1.16). Catalysed by acetyl-CoA acyltransferase: fadA, fadI.
* cis-2-Methyl-5-isopropylhexa-2,5-dienoyl-CoA => 3-Hydroxy-2,6-dimethyl-5-methylene-heptanoyl-CoA. cis-2-Methyl-5-isopropylhexa-2,5-dienoyl-CoA + H2O <=> 3-Hydroxy-2,6-dimethyl-5-methylene-heptanoyl-CoA (R06411, EC 4.2.1.17). Catalysed by enoyl-CoA hydratase: LG71_17835; 3-hydroxyacyl-CoA dehydrogenase / enoyl-CoA hydratase / 3-hydroxybutyryl-CoA epimerase: fadJ; 3-hydroxyacyl-CoA dehydrogenase / enoyl-CoA hydratase / 3-hydroxybutyryl-CoA epimerase / enoyl-CoA isomerase: fadB.
* trans-2-Methyl-5-isopropylhexa-2,5-dienoyl-CoA => 3-Hydroxy-2,6-dimethyl-5-methylene-heptanoyl-CoA. trans-2-Methyl-5-isopropylhexa-2,5-dienoyl-CoA + H2O <=> 3-Hydroxy-2,6-dimethyl-5-methylene-heptanoyl-CoA (R06412, EC 4.2.1.17). Catalysed by enoyl-CoA hydratase: LG71_17835; 3-hydroxyacyl-CoA dehydrogenase / enoyl-CoA hydratase / 3-hydroxybutyryl-CoA epimerase: fadJ; 3-hydroxyacyl-CoA dehydrogenase / enoyl-CoA hydratase / 3-hydroxybutyryl-CoA epimerase / enoyl-CoA isomerase: fadB.
* Nerol => cis-Citral. Nerol + NADP+ <=> cis-Citral + NADPH + H+ (R08083, EC 1.1.1.183). Catalysed by alcohol/geraniol dehydrogenase (NADP+): LG71_00670.
